Organism: Triticum aestivum
Source: MapMan bin assignment (PLAZA 5.0)

Genes assigned to this bin (3):
- LOC123113259 (DNA repair protein XRCC4)
- LOC123122774 (DNA repair protein XRCC4)
- TraesCS5A03G0911700

MapMan bin: DNA damage response > nonhomologous end-joining (NHEJ) repair > LIG4-XRCC4 ligase complex > component XRCC4
Identifier: 14.4.3.2
Parent bin: DNA damage response > nonhomologous end-joining (NHEJ) repair > LIG4-XRCC4 ligase complex
